Organism: Glycine max
Source: MapMan bin assignment (PLAZA 5.0)

Component (21):
NF-YA01, NF-YA20, NF-YA1B, NF-YA07, NF-YA15, NF-YA18, NF-YA09, NF-YA16, Glyma.15G173300, NF-YA10, NF-YA02, NF-YA04, NF-YA08, NF-YA03, LOC100499754, NF-YA14, NF-YA05, NF-YA12, NF-YA19, NF-YA13, NF-YA11

Component (28):
- Glyma.02G087200
- Glyma.03G091700
- Glyma.10G048900
- LEC1-A (transcription factor LEC1-A)
- LEC1-B (nuclear transcription factor Y subunit B-6-like)
- LOC100305641 (H4 superfamily)
- LOC100500556 (nuclear factor Y, subunit B3-like protein)
- LOC100778034 (nuclear transcription factor Y subunit B-3)
- LOC100778216 (nuclear transcription factor Y subunit B-3)
- LOC100779577 (nuclear transcription factor Y subunit B-1)
- LOC100780647 (nuclear transcription factor Y subunit B-7)
- LOC100786046 (nuclear transcription factor Y subunit B-5)
- LOC100791116 (nuclear transcription factor Y subunit B-4)
- LOC100794513 (nuclear transcription factor Y subunit B-5)
- LOC100794902 (nuclear transcription factor Y subunit B-5)
- LOC100796514 (nuclear transcription factor Y subunit B-5)
- LOC100797721 (nuclear transcription factor Y subunit B-10)
- LOC100798667 (nuclear transcription factor Y subunit B-10)
- LOC100810059 (nuclear transcription factor Y subunit B-2)
- LOC100811633 (nuclear transcription factor Y subunit B-6)
- LOC100813169 (nuclear transcription factor Y subunit B-3)
- LOC100813580 (nuclear transcription factor Y subunit B-3)
- LOC100815151 (nuclear transcription factor Y subunit B-4)
- LOC100815883 (nuclear transcription factor Y subunit B-8-like)
- LOC100817274 (nuclear transcription factor Y subunit B-5)
- LOC100820170 (nuclear transcription factor Y subunit B-10)
- LOC102663543 (nuclear transcription factor Y subunit B-5)
- LOC547959 (nuclear transcription factor Y subunit B-6)

Component (14):
- NF-YC02 (nuclear factor Y transcription factor family protein)
- NF-YC03 (nuclear factor Y transcription factor family protein)
- NF-YC04 (nuclear factor Y transcription factor family protein)
- NF-YC05 (nuclear factor Y transcription factor family protein)
- NF-YC06 (nuclear factor Y transcription factor family protein)
- NF-YC07 (nuclear factor Y transcription factor family protein)
- NF-YC08 (nuclear factor Y transcription factor family protein)
- NF-YC09 (nuclear factor Y transcription factor family protein)
- NF-YC10 (nuclear factor Y transcription factor family protein)
- NF-YC11 (nuclear factor Y transcription factor family protein)
- NF-YC12 (nuclear factor Y transcription factor)
- NF-YC13 (nuclear factor Y transcription factor)
- NF-YC14 (nuclear factor Y transcription factor)
- NF-YC15 (nuclear factor Y transcription factor)

MapMan bin: RNA biosynthesis > transcriptional regulation > NF-Y transcription factor complex
Identifier: 15.5.49
Parent bin: RNA biosynthesis > transcriptional regulation
Child terms with annotated genes: RNA biosynthesis > transcriptional regulation > NF-Y transcription factor complex > component NF-YA (21); RNA biosynthesis > transcriptional regulation > NF-Y transcription factor complex > component NF-YB (28); RNA biosynthesis > transcriptional regulation > NF-Y transcription factor complex > component NF-YC (14)
